Organism: Solanum tuberosum
Source: MapMan bin assignment (Mercator4 v7, UniTato)

Genes assigned to this bin (1):
- Soltu.DM.05G021080

MapMan bin: RNA processing > pre-RNA group-I/-II intron splicing > PPR-type RNA splicing factor activities > mitochondrial PPR-type RNA splicing factor activities > RNA splicing factor *(MISF26)
Identifier: 15.2.1.1.2
Parent bin: RNA processing > pre-RNA group-I/-II intron splicing > PPR-type RNA splicing factor activities > mitochondrial PPR-type RNA splicing factor activities
